One subsystem of EMBL GEMs Tropicibacter multivorans CECT 7557, a genome-scale metabolic model of Tropicibacter multivorans CECT 7557: 3 reactions.
The model file names no subsystems; reactions are grouped by the subsystem or pathway that their identifiers have in BiGG, VMH, KEGG or MetaCyc, so a group may be only a fragment of its pathway.

- H2O + Phosphatidylethanolamine (dihexadecanoyl, n-C16:0) -> 2-Acyl-sn-glycero-3-phosphoethanolamine (n-C16:0) + H+ + Hexadecanoate (n-C16:0) in the cytosol. PLIPA1E160 (EC 3.1.1.32), no gene assigned.
- H2O + Phosphatidylethanolamine (dioctadecanoyl, n-C18:0) -> 2-Acyl-sn-glycero-3-phosphoethanolamine (n-C18:0) + H+ + Octadecanoate (n-C18:0) in the cytosol. PLIPA1E180 (EC 3.1.1.32), no gene assigned.
- 3 H+ + Malonyl-CoA + 2 NADPH + Octadecanoate (n-C18:0) -> CO2 + CoA + H2O + 2 NADP+ + Arachidic acid in the cytosol. FAS200, no gene assigned.

Subsystem: Fatty Acid Metabolism